Pathway: imipramine pharmacodynamics pathway
Species: Sus scrofa
Database: Rat Genome Database Pathway Ontology annotations
Description: The pathway of imipramine-target interaction and of the biochemical or physiological responses to drug. The drug is used in the treatment of major depression and its effect results from inhibition of serotonin and norepinephrine neurotransmitter reuptake. Genetic variations can cause differences in the response of the organism to the drug.
Identifier: PW:0001987
Parent terms: is a imipramine drug pathway
Evidence codes: ISO sequence orthology

Genes annotated directly: ISO from SMPDB (33):
CHRNB2, SCN10A, SCN1B, ATP1B4, ADRA1A, GRIN3A, CACNB1, CACNA2D2, CYP1A2, ATP1B1, SLC6A3, KCNIP2, SLC6A4, ATP1B2, POMC, CACNA1A, ATP1A4, CYP2C49, ATP1A1, FXYD2, SLC6A2, CYP2D6, ATP1A2, PCSK2, ATP1B3,
KCND2, OPRM1, CHRNA4, ATP1A3, DRD1, GRIN1, HTR1A, GRIN2A
